EMBL GEMs Komagataeibacter medellinensis NBRC 3288: Cell Envelope Biosynthesis
Organism: Komagataeibacter medellinensis NBRC 3288
104 reactions and 38 genes.
The model file names no subsystems; reactions are grouped by the subsystem or pathway that their identifiers have in BiGG, VMH, KEGG or MetaCyc, so a group may be only a fragment of its pathway.

1. 3-oxoacyl-[acyl-carrier-protein] reductase (n-C4:0) (3OAR40), EC 1.1.1.100
   Acetoacetyl-ACP + H+ + Nicotinamide adenine dinucleotide phosphate - reduced <=> (3R)-3-Hydroxyacyl-[acyl-carrier protein] + Nicotinamide adenine dinucleotide phosphate  (cytosol)
   Genes: WP_014104043.1 or WP_014104635.1 or WP_041247105.1

2. 3-hydroxyacyl-[acyl-carrier-protein] dehydratase (n-C4:0) (3HAD40), EC 4.2.1.58
   (3R)-3-Hydroxyacyl-[acyl-carrier protein] => But-2-enoyl-[acyl-carrier protein] + H2O  (cytosol)
   Genes: WP_014106492.1

3. Enoyl-[acyl-carrier-protein] reductase (NADH) (n-C4:0) (EAR40x), EC 2.3.1.-
   But-2-enoyl-[acyl-carrier protein] + H+ + Nicotinamide adenine dinucleotide - reduced => Butyryl-ACP (n-C4:0ACP) + Nicotinamide adenine dinucleotide  (cytosol)
   Genes: WP_014104476.1 or WP_014104601.1

4. 3-oxoacyl-[acyl-carrier-protein] synthase (n-C6:0) (3OAS60), EC 2.3.1.86
   Butyryl-ACP (n-C4:0ACP) + H+ + Malonyl-[acyl-carrier protein] => 3-Oxohexanoyl-[acyl-carrier protein] + Acyl carrier protein + CO2  (cytosol)
   Genes: WP_014104044.1 or WP_014104882.1

5. 3-oxoacyl-[acyl-carrier-protein] reductase (n-C6:0) (3OAR60), EC 2.3.1.86
   3-Oxohexanoyl-[acyl-carrier protein] + H+ + Nicotinamide adenine dinucleotide phosphate - reduced <=> (R)-3-Hydroxyhexanoyl-[acyl-carrier protein] + Nicotinamide adenine dinucleotide phosphate  (cytosol)
   Genes: WP_014104043.1 or WP_014104635.1 or WP_041247105.1

6. 3-hydroxyacyl-[acyl-carrier-protein] dehydratase (n-C6:0) (3HAD60), EC 4.2.1.59
   (R)-3-Hydroxyhexanoyl-[acyl-carrier protein] => H2O + Trans-Hex-2-enoyl-[acyl-carrier protein]  (cytosol)
   Genes: WP_014106492.1

7. Enoyl-[acyl-carrier-protein] reductase (NADH) (n-C6:0) (EAR60x), EC 2.3.1.-
   H+ + Nicotinamide adenine dinucleotide - reduced + Trans-Hex-2-enoyl-[acyl-carrier protein] => Hexanoyl-ACP (n-C6:0ACP) + Nicotinamide adenine dinucleotide  (cytosol)
   Genes: WP_014104476.1 or WP_014104601.1

8. 3-oxoacyl-[acyl-carrier-protein] synthase (n-C8:0) (3OAS80), EC 2.3.1.86
   H+ + Hexanoyl-ACP (n-C6:0ACP) + Malonyl-[acyl-carrier protein] => 3-Oxooctanoyl-[acyl-carrier protein] + Acyl carrier protein + CO2  (cytosol)
   Genes: WP_014104044.1 or WP_014104882.1

9. 3-oxoacyl-[acyl-carrier-protein] reductase (n-C8:0) (3OAR80), EC 2.3.1.86
   3-Oxooctanoyl-[acyl-carrier protein] + H+ + Nicotinamide adenine dinucleotide phosphate - reduced <=> (R)-3-Hydroxyoctanoyl-[acyl-carrier protein] + Nicotinamide adenine dinucleotide phosphate  (cytosol)
   Genes: WP_014104043.1 or WP_014104635.1 or WP_041247105.1

10. 3-hydroxyacyl-[acyl-carrier-protein] dehydratase (n-C8:0) (3HAD80), EC 4.2.1.59
   (R)-3-Hydroxyoctanoyl-[acyl-carrier protein] => H2O + Trans-Oct-2-enoyl-[acyl-carrier protein]  (cytosol)
   Genes: WP_014106492.1

11. Enoyl-[acyl-carrier-protein] reductase (NADH) (n-C8:0) (EAR80x), EC 2.3.1.-
   H+ + Nicotinamide adenine dinucleotide - reduced + Trans-Oct-2-enoyl-[acyl-carrier protein] => Nicotinamide adenine dinucleotide + Octanoyl-ACP (n-C8:0ACP)  (cytosol)
   Genes: WP_014104476.1 or WP_014104601.1

12. 3-oxoacyl-[acyl-carrier-protein] synthase (n-C10:0) (3OAS100), EC 2.3.1.86
   H+ + Malonyl-[acyl-carrier protein] + Octanoyl-ACP (n-C8:0ACP) => 3-Oxodecanoyl-[acyl-carrier protein] + Acyl carrier protein + CO2  (cytosol)
   Genes: WP_014104044.1 or WP_014104882.1

13. 3-oxoacyl-[acyl-carrier-protein] reductase (n-C10:0) (3OAR100), EC 2.3.1.86
   3-Oxodecanoyl-[acyl-carrier protein] + H+ + Nicotinamide adenine dinucleotide phosphate - reduced <=> (R)-3-Hydroxydecanoyl-[acyl-carrier protein] + Nicotinamide adenine dinucleotide phosphate  (cytosol)
   Genes: WP_014104043.1 or WP_014104635.1 or WP_041247105.1

14. 3-hydroxyacyl-[acyl-carrier-protein] dehydratase (n-C10:0) (3HAD100), EC 4.2.1.59
   (R)-3-Hydroxydecanoyl-[acyl-carrier protein] => H2O + Trans-Dec-2-enoyl-[acyl-carrier protein]  (cytosol)
   Genes: WP_014106492.1

15. Enoyl-[acyl-carrier-protein] reductase (NADH) (n-C10:0) (EAR100x), EC 2.3.1.-
   H+ + Nicotinamide adenine dinucleotide - reduced + Trans-Dec-2-enoyl-[acyl-carrier protein] => Decanoyl-ACP (n-C10:0ACP) + Nicotinamide adenine dinucleotide  (cytosol)
   Genes: WP_014104476.1 or WP_014104601.1

16. 3-oxoacyl-[acyl-carrier-protein] synthase (n-C12:0) (3OAS120), EC 2.3.1.86
   Decanoyl-ACP (n-C10:0ACP) + H+ + Malonyl-[acyl-carrier protein] => 3-Oxododecanoyl-[acyl-carrier protein] + Acyl carrier protein + CO2  (cytosol)
   Genes: WP_014104044.1 or WP_014104882.1

17. 3-oxoacyl-[acyl-carrier-protein] reductase (n-C12:0) (3OAR120), EC 2.3.1.86
   3-Oxododecanoyl-[acyl-carrier protein] + H+ + Nicotinamide adenine dinucleotide phosphate - reduced <=> (R)-3-Hydroxydodecanoyl-[acyl-carrier protein] + Nicotinamide adenine dinucleotide phosphate  (cytosol)
   Genes: WP_014104043.1 or WP_014104635.1 or WP_041247105.1

18. 3-hydroxyacyl-[acyl-carrier-protein] dehydratase (n-C12:0) (3HAD120), EC 4.2.1.59
   (R)-3-Hydroxydodecanoyl-[acyl-carrier protein] => H2O + Trans-Dodec-2-enoyl-[acyl-carrier protein]  (cytosol)
   Genes: WP_014106492.1

19. Enoyl-[acyl-carrier-protein] reductase (NADH) (n-C12:0) (EAR120x), EC 2.3.1.-
   H+ + Nicotinamide adenine dinucleotide - reduced + Trans-Dodec-2-enoyl-[acyl-carrier protein] => Dodecanoyl-ACP (n-C12:0ACP) + Nicotinamide adenine dinucleotide  (cytosol)
   Genes: WP_014104476.1 or WP_014104601.1

20. 3-oxoacyl-[acyl-carrier-protein] synthase (n-C14:0) (3OAS140), EC 2.3.1.86
   Dodecanoyl-ACP (n-C12:0ACP) + H+ + Malonyl-[acyl-carrier protein] => 3-Oxotetradecanoyl-[acyl-carrier protein] + Acyl carrier protein + CO2  (cytosol)
   Genes: WP_014104044.1 or WP_014104882.1

21. 3-oxoacyl-[acyl-carrier-protein] reductase (n-C14:0) (3OAR140), EC 2.3.1.86
   3-Oxotetradecanoyl-[acyl-carrier protein] + H+ + Nicotinamide adenine dinucleotide phosphate - reduced <=> (R)-3-Hydroxytetradecanoyl-[acyl-carrier protein] + Nicotinamide adenine dinucleotide phosphate  (cytosol)
   Genes: WP_014104043.1 or WP_014104635.1 or WP_041247105.1

22. 3-hydroxyacyl-[acyl-carrier-protein] dehydratase (n-C14:0) (3HAD140), EC 4.2.1.59
   (R)-3-Hydroxytetradecanoyl-[acyl-carrier protein] => H2O + Trans-Tetradec-2-enoyl-[acyl-carrier protein]  (cytosol)
   Genes: WP_014106492.1

23. Enoyl-[acyl-carrier-protein] reductase (NADH) (n-C14:0) (EAR140x), EC 2.3.1.-
   H+ + Nicotinamide adenine dinucleotide - reduced + Trans-Tetradec-2-enoyl-[acyl-carrier protein] => Myristoyl-ACP (n-C14:0ACP) + Nicotinamide adenine dinucleotide  (cytosol)
   Genes: WP_014104476.1 or WP_014104601.1

24. 3-oxoacyl-[acyl-carrier-protein] synthase (n-C16:0) (3OAS160), EC 2.3.1.86
   H+ + Malonyl-[acyl-carrier protein] + Myristoyl-ACP (n-C14:0ACP) => 3-Oxohexadecanoyl-[acyl-carrier protein] + Acyl carrier protein + CO2  (cytosol)
   Genes: WP_014104044.1 or WP_014104882.1

25. 3-oxoacyl-[acyl-carrier-protein] reductase (n-C16:0) (3OAR160), EC 2.3.1.86
   3-Oxohexadecanoyl-[acyl-carrier protein] + H+ + Nicotinamide adenine dinucleotide phosphate - reduced <=> R-3-hydroxypalmitoyl-[acyl-carrier protein] + Nicotinamide adenine dinucleotide phosphate  (cytosol)
   Genes: WP_014104043.1 or WP_014104635.1 or WP_041247105.1

26. 3-hydroxyacyl-[acyl-carrier-protein] dehydratase (n-C16:0) (3HAD160), EC 4.2.1.59
   R-3-hydroxypalmitoyl-[acyl-carrier protein] => H2O + Trans-Hexadec-2-enoyl-[acyl-carrier protein]  (cytosol)
   Genes: WP_014106492.1

27. Enoyl-[acyl-carrier-protein] reductase (NADH) (n-C16:0) (EAR160x), EC 1.3.1.9
   H+ + Nicotinamide adenine dinucleotide - reduced + Trans-Hexadec-2-enoyl-[acyl-carrier protein] => Nicotinamide adenine dinucleotide + Palmitoyl-ACP (n-C16:0ACP)  (cytosol)
   Genes: WP_014104476.1 or WP_014104601.1

28. 3-oxoacyl-[acyl-carrier-protein] synthase (n-C18:0) (3OAS180), EC 2.3.1.41
   H+ + Malonyl-[acyl-carrier protein] + Palmitoyl-ACP (n-C16:0ACP) => 3-Oxooctadecanoyl-[acyl-carrier protein] + Acyl carrier protein + CO2  (cytosol)
   Genes: WP_014104044.1 or WP_014104882.1

29. 3-oxoacyl-[acyl-carrier-protein] reductase (n-C18:0) (3OAR180), EC 1.1.1.100
   3-Oxooctadecanoyl-[acyl-carrier protein] + H+ + Nicotinamide adenine dinucleotide phosphate - reduced <=> (R)-3-Hydroxyoctadecanoyl-[acyl-carrier protein] + Nicotinamide adenine dinucleotide phosphate  (cytosol)
   Genes: WP_014104043.1 or WP_014104635.1 or WP_041247105.1

30. 3-hydroxyacyl-[acyl-carrier-protein] dehydratase (n-C18:0) (3HAD180), EC 4.2.1.61
   (R)-3-Hydroxyoctadecanoyl-[acyl-carrier protein] => H2O + Trans-octadec-2-enoyl-[acyl-carrier protein]  (cytosol)
   Genes: WP_014106492.1

31. Enoyl-[acyl-carrier-protein] reductase (NADH) (n-C18:0) (EAR180x), EC 1.3.1.9
   H+ + Nicotinamide adenine dinucleotide - reduced + Trans-octadec-2-enoyl-[acyl-carrier protein] => Nicotinamide adenine dinucleotide + Octadecanoyl-ACP (n-C18:0ACP)  (cytosol)
   Genes: WP_014104476.1 or WP_014104601.1

32. Enoyl-[acyl-carrier-protein] reductase (NADPH) (n-C18:0) (EAR180y), EC 1.3.1.10
   H+ + Nicotinamide adenine dinucleotide phosphate - reduced + Trans-octadec-2-enoyl-[acyl-carrier protein] => Nicotinamide adenine dinucleotide phosphate + Octadecanoyl-ACP (n-C18:0ACP)  (cytosol)
   Genes: WP_014104601.1

33. Acyl-[acyl-carrier-protein] synthetase (n-C14:0) (AACPS1), EC 6.2.1.20
   Acyl carrier protein + ATP + Tetradecanoate (n-C14:0) => AMP + Myristoyl-ACP (n-C14:0ACP) + Diphosphate  (cytosol)

34. Acyl-[acyl-carrier-protein] synthetase  (n-C14:1) (AACPS2), EC 6.2.1.20
   Acyl carrier protein + ATP + Tetradecenoate (n-C14:1) => AMP + Diphosphate + Cis-tetradec-7-enoyl-[acyl-carrier protein] (n-C14:1)  (cytosol)

35. 3-oxoacyl-[acyl-carrier-protein] synthase (n-C16:1) (3OAS161), EC 2.3.1.41
   H+ + Malonyl-[acyl-carrier protein] + Cis-tetradec-7-enoyl-[acyl-carrier protein] (n-C14:1) => 3-oxo-cis-palm-9-eoyl-[acyl-carrier protein] + Acyl carrier protein + CO2  (cytosol)
   Genes: WP_014104044.1 or WP_014104882.1

36. 3-oxoacyl-[acyl-carrier-protein] reductase (n-C16:1) (3OAR161), EC 1.1.1.100
   3-oxo-cis-palm-9-eoyl-[acyl-carrier protein] + H+ + Nicotinamide adenine dinucleotide phosphate - reduced => (R)-3-hydroxy-cis-palm-9-eoyl-[acyl-carrier protein] + Nicotinamide adenine dinucleotide phosphate  (cytosol)
   Genes: WP_014104043.1 or WP_014104635.1 or WP_041247105.1

37. 3-hydroxyacyl-[acyl-carrier-protein] dehydratase (n-C16:1) (3HAD161), EC 4.2.1.61
   (R)-3-hydroxy-cis-palm-9-eoyl-[acyl-carrier protein] => H2O + Trans-3-cis-9-palmitoleoyl-[acyl-carrier protein]  (cytosol)
   Genes: WP_014106492.1

38. Enoyl-[acyl-carrier-protein] reductase (NADH) (n-C16:1) (EAR161x), EC 1.3.1.9
   H+ + Nicotinamide adenine dinucleotide - reduced + Trans-3-cis-9-palmitoleoyl-[acyl-carrier protein] => Cis-hexadec-9-enoyl-[acyl-carrier protein] (n-C16:1) + Nicotinamide adenine dinucleotide  (cytosol)
   Genes: WP_014104476.1 or WP_014104601.1

39. 3-oxoacyl-[acyl-carrier-protein] synthase (n-C18:1) (3OAS181), EC 2.3.1.179
   H+ + Cis-hexadec-9-enoyl-[acyl-carrier protein] (n-C16:1) + Malonyl-[acyl-carrier protein] => 3-oxo-cis-vacc-11-enoyl-[acyl-carrier protein] + Acyl carrier protein + CO2  (cytosol)
   Genes: WP_014104044.1 or WP_014104882.1

40. 3-oxoacyl-[acyl-carrier-protein] reductase (n-C18:1) (3OAR181), EC 1.1.1.100
   3-oxo-cis-vacc-11-enoyl-[acyl-carrier protein] + H+ + Nicotinamide adenine dinucleotide phosphate - reduced => (R)-3-hydroxy-cis-vacc-11-enoyl-[acyl-carrier protein] + Nicotinamide adenine dinucleotide phosphate  (cytosol)
   Genes: WP_014104043.1 or WP_014104635.1 or WP_041247105.1

41. 3-hydroxyacyl-[acyl-carrier-protein] dehydratase (n-C18:1) (3HAD181), EC 4.2.1.61
   (R)-3-hydroxy-cis-vacc-11-enoyl-[acyl-carrier protein] => H2O + Trans-3-cis-11-vacceoyl-[acyl-carrier protein]  (cytosol)
   Genes: WP_014106492.1

42. Enoyl-[acyl-carrier-protein] reductase (NADH) (n-C18:1) (EAR181x), EC 1.3.1.9
   H+ + Nicotinamide adenine dinucleotide - reduced + Trans-3-cis-11-vacceoyl-[acyl-carrier protein] => Nicotinamide adenine dinucleotide + Cis-octadec-11-enoyl-[acyl-carrier protein] (n-C18:1)  (cytosol)
   Genes: WP_014104476.1 or WP_014104601.1

43. Enoyl-[acyl-carrier-protein] reductase (NADPH) (n-C18:1) (EAR181y), EC 1.3.1.10
   H+ + Nicotinamide adenine dinucleotide phosphate - reduced + Trans-3-cis-11-vacceoyl-[acyl-carrier protein] => Nicotinamide adenine dinucleotide phosphate + Cis-octadec-11-enoyl-[acyl-carrier protein] (n-C18:1)  (cytosol)
   Genes: WP_014104601.1

44. Acyl-[acyl-carrier-protein] synthetase  (n-C16:0) (AACPS3), EC 6.2.1.20
   Acyl carrier protein + ATP + Hexadecanoate (n-C16:0) => AMP + Palmitoyl-ACP (n-C16:0ACP) + Diphosphate  (cytosol)

45. Acyl-[acyl-carrier-protein] synthetase  (n-C16:1) (AACPS4)
   Acyl carrier protein + ATP + Hexadecenoate (n-C16:1) => AMP + Cis-hexadec-9-enoyl-[acyl-carrier protein] (n-C16:1) + Diphosphate  (cytosol)

46. Acyl-[acyl-carrier-protein] synthetase  (n-C12:0) (AACPS7), EC 6.2.1.
   Acyl carrier protein + ATP + Dodecanoate (n-C12:0) => AMP + Dodecanoyl-ACP (n-C12:0ACP) + Diphosphate  (cytosol)

47. Acyl-[acyl-carrier-protein] synthetase  (n-C10:0) (AACPS8), EC 6.2.1.20
   Acyl carrier protein + ATP + Decanoate (n-C10:0) => AMP + Decanoyl-ACP (n-C10:0ACP) + Diphosphate  (cytosol)

48. Enoyl-[acyl-carrier-protein] reductase (NADPH) (n-C16:1) (EAR161y), EC 1.3.1.10
   H+ + Nicotinamide adenine dinucleotide phosphate - reduced + Trans-3-cis-9-palmitoleoyl-[acyl-carrier protein] => Cis-hexadec-9-enoyl-[acyl-carrier protein] (n-C16:1) + Nicotinamide adenine dinucleotide phosphate  (cytosol)
   Genes: WP_014104601.1

49. Enoyl-[acyl-carrier-protein] reductase (NADPH) (n-C16:0) (EAR160y), EC 1.3.1.10
   H+ + Nicotinamide adenine dinucleotide phosphate - reduced + Trans-Hexadec-2-enoyl-[acyl-carrier protein] => Nicotinamide adenine dinucleotide phosphate + Palmitoyl-ACP (n-C16:0ACP)  (cytosol)
   Genes: WP_014104601.1

50. Enoyl-[acyl-carrier-protein] reductase (NADPH) (n-C14:0) (EAR140y), EC 2.3.1.86
   H+ + Nicotinamide adenine dinucleotide phosphate - reduced + Trans-Tetradec-2-enoyl-[acyl-carrier protein] => Myristoyl-ACP (n-C14:0ACP) + Nicotinamide adenine dinucleotide phosphate  (cytosol)
   Genes: WP_014104601.1

51. Enoyl-[acyl-carrier-protein] reductase (NADPH) (n-C12:0) (EAR120y), EC 2.3.1.86
   H+ + Nicotinamide adenine dinucleotide phosphate - reduced + Trans-Dodec-2-enoyl-[acyl-carrier protein] => Dodecanoyl-ACP (n-C12:0ACP) + Nicotinamide adenine dinucleotide phosphate  (cytosol)
   Genes: WP_014104601.1

52. Enoyl-[acyl-carrier-protein] reductase (NADPH) (n-C10:0) (EAR100y), EC 2.3.1.86
   H+ + Nicotinamide adenine dinucleotide phosphate - reduced + Trans-Dec-2-enoyl-[acyl-carrier protein] => Decanoyl-ACP (n-C10:0ACP) + Nicotinamide adenine dinucleotide phosphate  (cytosol)
   Genes: WP_014104601.1

53. Trans-2-decenoyl-ACP isomerase (T2DECAI)
   Trans-Dec-2-enoyl-[acyl-carrier protein] <=> Cis-dec-3-enoyl-[acyl-carrier protein] (n-C10:1)  (cytosol)
   Genes: WP_014106492.1

54. 3-oxoacyl-[acyl-carrier-protein] synthase (n-C12:1) (3OAS121), EC 2.3.1.41
   Cis-dec-3-enoyl-[acyl-carrier protein] (n-C10:1) + H+ + Malonyl-[acyl-carrier protein] => 3-oxo-cis-dodec-5-enoyl-[acyl-carrier protein] + Acyl carrier protein + CO2  (cytosol)
   Genes: WP_014104044.1 or WP_014104882.1

55. 3-oxoacyl-[acyl-carrier-protein] reductase (n-C12:1) (3OAR121), EC 1.1.1.100
   3-oxo-cis-dodec-5-enoyl-[acyl-carrier protein] + H+ + Nicotinamide adenine dinucleotide phosphate - reduced => (R)-3-hydroxy-cis-dodec-5-enoyl-[acyl-carrier protein] + Nicotinamide adenine dinucleotide phosphate  (cytosol)
   Genes: WP_014104043.1 or WP_014104635.1 or WP_041247105.1

56. 3-hydroxyacyl-[acyl-carrier-protein] dehydratase (n-C12:1) (3HAD121), EC 4.2.1.61
   (R)-3-hydroxy-cis-dodec-5-enoyl-[acyl-carrier protein] => H2O + Trans-3-cis-5-dodecenoyl-[acyl-carrier protein]  (cytosol)
   Genes: WP_014106492.1

57. Enoyl-[acyl-carrier-protein] reductase (NADH) (n-C12:1) (EAR121x), EC 1.3.1.9
   H+ + Nicotinamide adenine dinucleotide - reduced + Trans-3-cis-5-dodecenoyl-[acyl-carrier protein] => Cis-dodec-5-enoyl-[acyl-carrier protein] (n-C12:1) + Nicotinamide adenine dinucleotide  (cytosol)
   Genes: WP_014104476.1 or WP_014104601.1

58. 3-oxoacyl-[acyl-carrier-protein] synthase (n-C14:1) (3OAS141), EC 2.3.1.41
   Cis-dodec-5-enoyl-[acyl-carrier protein] (n-C12:1) + H+ + Malonyl-[acyl-carrier protein] => 3-oxo-cis-myristol-7-eoyl-[acyl-carrier protein] + Acyl carrier protein + CO2  (cytosol)
   Genes: WP_014104044.1 or WP_014104882.1

59. 3-oxoacyl-[acyl-carrier-protein] reductase (n-C14:1) (3OAR141), EC 1.1.1.100
   3-oxo-cis-myristol-7-eoyl-[acyl-carrier protein] + H+ + Nicotinamide adenine dinucleotide phosphate - reduced => (R)-3-hydroxy-cis-myristol-7-eoyl-[acyl-carrier protein] + Nicotinamide adenine dinucleotide phosphate  (cytosol)
   Genes: WP_014104043.1 or WP_014104635.1 or WP_041247105.1

60. 3-hydroxyacyl-[acyl-carrier-protein] dehydratase (n-C14:1) (3HAD141), EC 4.2.1.61
   (R)-3-hydroxy-cis-myristol-7-eoyl-[acyl-carrier protein] => H2O + Trans-3-cis-7-myristoleoyl-[acyl-carrier protein]  (cytosol)
   Genes: WP_014106492.1

61. Enoyl-[acyl-carrier-protein] reductase (NADH) (n-C14:1) (EAR141x), EC 1.3.1.9
   H+ + Nicotinamide adenine dinucleotide - reduced + Trans-3-cis-7-myristoleoyl-[acyl-carrier protein] => Nicotinamide adenine dinucleotide + Cis-tetradec-7-enoyl-[acyl-carrier protein] (n-C14:1)  (cytosol)
   Genes: WP_014104476.1 or WP_014104601.1

62. Enoyl-[acyl-carrier-protein] reductase (NADPH) (n-C14:1) (EAR141y), EC 1.3.1.10
   H+ + Nicotinamide adenine dinucleotide phosphate - reduced + Trans-3-cis-7-myristoleoyl-[acyl-carrier protein] => Nicotinamide adenine dinucleotide phosphate + Cis-tetradec-7-enoyl-[acyl-carrier protein] (n-C14:1)  (cytosol)
   Genes: WP_014104601.1

63. Enoyl-[acyl-carrier-protein] reductase (NADPH) (n-C12:1) (EAR121y), EC 1.3.1.10
   H+ + Nicotinamide adenine dinucleotide phosphate - reduced + Trans-3-cis-5-dodecenoyl-[acyl-carrier protein] => Cis-dodec-5-enoyl-[acyl-carrier protein] (n-C12:1) + Nicotinamide adenine dinucleotide phosphate  (cytosol)
   Genes: WP_014104601.1

64. Enoyl-[acyl-carrier-protein] reductase (NADPH) (n-C8:0) (EAR80y), EC 2.3.1.86
   H+ + Nicotinamide adenine dinucleotide phosphate - reduced + Trans-Oct-2-enoyl-[acyl-carrier protein] => Nicotinamide adenine dinucleotide phosphate + Octanoyl-ACP (n-C8:0ACP)  (cytosol)
   Genes: WP_014104601.1

65. Enoyl-[acyl-carrier-protein] reductase (NADPH) (n-C6:0) (EAR60y), EC 2.3.1.86
   H+ + Nicotinamide adenine dinucleotide phosphate - reduced + Trans-Hex-2-enoyl-[acyl-carrier protein] => Hexanoyl-ACP (n-C6:0ACP) + Nicotinamide adenine dinucleotide phosphate  (cytosol)
   Genes: WP_014104601.1

66. Enoyl-[acyl-carrier-protein] reductase (NADPH) (n-C4:0) (EAR40y), EC 2.3.1.86
   But-2-enoyl-[acyl-carrier protein] + H+ + Nicotinamide adenine dinucleotide phosphate - reduced => Butyryl-ACP (n-C4:0ACP) + Nicotinamide adenine dinucleotide phosphate  (cytosol)
   Genes: WP_014104601.1

67. D-alanine-D-alanine ligase (reversible) (ALAALAr), EC 6.3.2.4
   2 D-Alanine + ATP <=> ADP + D-Alanyl-D-alanine + H+ + Phosphate  (cytosol)
   Genes: WP_014104806.1

68. UDP-N-acetylmuramoyl-L-alanyl-D-glutamyl-meso-2,6-diaminopimeloyl-D-alanyl-D-alanine synthetase (UGMDDS), EC 6.3.2.10
   D-Alanyl-D-alanine + ATP + UDP-N-acetylmuramoyl-L-alanyl-D-gamma-glutamyl-meso-2,6-diaminopimelate => ADP + H+ + Phosphate + UDP-N-acetylmuramoyl-L-alanyl-D-glutamyl-meso-2,6-diaminopimeloyl-D-alanyl-D-alanine  (cytosol)
   Genes: WP_014104799.1

69. Phospho-N-acetylmuramoyl-pentapeptide-transferase (meso-2,6-diaminopimelate) (PAPPT3), EC 2.7.8.13
   Undecaprenyl phosphate + UDP-N-acetylmuramoyl-L-alanyl-D-glutamyl-meso-2,6-diaminopimeloyl-D-alanyl-D-alanine => Undecaprenyl-diphospho-N-acetylmuramoyl-L-alanyl-D-glutamyl-meso-2,6-diaminopimeloyl-D-alanyl-D-alanine + UMP  (cytosol)
   Genes: WP_014104800.1

70. UDP-N-acetylglucosamine-N-acetylmuramyl-(pentapeptide)pyrophosphoryl-undecaprenol N-acetylglucosamine transferase (UAGPT3), EC 2.4.1.227
   UDP-N-acetyl-D-glucosamine + Undecaprenyl-diphospho-N-acetylmuramoyl-L-alanyl-D-glutamyl-meso-2,6-diaminopimeloyl-D-alanyl-D-alanine => H+ + Undecaprenyl-diphospho-N-acetylmuramoyl-(N-acetylglucosamine)-L-ala-D-glu-meso-2,6-diaminopimeloyl-D-ala-D-ala + UDP  (cytosol)
   Genes: WP_014104803.1

71. Fatty-acid-CoA thioesterase (decanoate) (FACOAE100), EC 3.1.2.2
   Decanoyl-CoA (n-C10:0CoA) + H2O => Coenzyme A + Decanoate (n-C10:0) + H+  (cytosol)

72. Fatty-acid-CoA thioesterase (hexadecanoate) (FACOAE160), EC 3.1.2.22
   H2O + Palmitoyl-CoA (n-C16:0CoA) => Coenzyme A + H+ + Hexadecanoate (n-C16:0)  (cytosol)

73. Fatty-acid-CoA ligase (dodecanoate transport via vectoral Co-A coupling) (FACOAL120t2pp)
   ATP [cytosol] + Coenzyme A [cytosol] + Dodecanoate (n-C12:0) [periplasm] + H+ [periplasm] => AMP [cytosol] + Dodecanoyl-CoA (n-C12:0CoA) [cytosol] + H+ [cytosol] + Diphosphate [cytosol]

74. Fatty-acid-CoA ligase (tetradecanoate transport via vectoral Co-A coupling) (FACOAL140t2pp)
   ATP [cytosol] + Coenzyme A [cytosol] + H+ [periplasm] + Tetradecanoate (n-C14:0) [periplasm] => AMP [cytosol] + H+ [cytosol] + Diphosphate [cytosol] + Tetradecanoyl-CoA (n-C14:0CoA) [cytosol]

75. Fatty-acid-CoA ligase (tetradecenoate transport via vectoral Co-A coupling) (FACOAL141t2pp)
   ATP [cytosol] + Coenzyme A [cytosol] + H+ [periplasm] + Tetradecenoate (n-C14:1) [periplasm] => AMP [cytosol] + H+ [cytosol] + Diphosphate [cytosol] + Tetradecenoyl-CoA (n-C14:1CoA) [cytosol]

76. Fatty-acid-CoA ligase (hexadecenoate transport via vectoral Co-A coupling) (FACOAL161t2pp)
   ATP [cytosol] + Coenzyme A [cytosol] + H+ [periplasm] + Hexadecenoate (n-C16:1) [periplasm] => AMP [cytosol] + H+ [cytosol] + Hexadecenoyl-CoA (n-C16:1CoA) [cytosol] + Diphosphate [cytosol]

77. Fatty-acid-CoA thioesterase (hexadecenoate) (FACOAE161)
   H2O + Hexadecenoyl-CoA (n-C16:1CoA) => Coenzyme A + H+ + Hexadecenoate (n-C16:1)  (cytosol)

78. Glucosamine-1-phosphate N-acetyltransferase (G1PACT), EC 2.3.1.157
   Acetyl-CoA + D-Glucosamine 1-phosphate => N-Acetyl-D-glucosamine 1-phosphate + Coenzyme A + H+  (cytosol)
   Genes: WP_041247016.1

79. UDP-N-acetylglucosamine diphosphorylase (UAGDP), EC 2.7.7.23
   N-Acetyl-D-glucosamine 1-phosphate + H+ + UTP => Diphosphate + UDP-N-acetyl-D-glucosamine  (cytosol)
   Genes: WP_041247016.1

80. UDP-N-acetylglucosamine 1-carboxyvinyltransferase (UAGCVT), EC 2.5.1.7
   Phosphoenolpyruvate + UDP-N-acetyl-D-glucosamine => Phosphate + UDP-N-acetyl-3-O-(1-carboxyvinyl)-D-glucosamine  (cytosol)
   Genes: WP_014105249.1

81. UDP-N-acetylenolpyruvoylglucosamine reductase (UAPGR), EC 1.3.1.98
   H+ + Nicotinamide adenine dinucleotide phosphate - reduced + UDP-N-acetyl-3-O-(1-carboxyvinyl)-D-glucosamine => Nicotinamide adenine dinucleotide phosphate + UDP-N-acetylmuramate  (cytosol)
   Genes: WP_014104805.1

82. UDP-N-acetylmuramoyl-L-alanine synthetase (UAMAS), EC 6.3.2.8
   L-Alanine + ATP + UDP-N-acetylmuramate => ADP + H+ + Phosphate + UDP-N-acetylmuramoyl-L-alanine  (cytosol)
   Genes: WP_014104804.1

83. UDP-N-acetylmuramoyl-L-alanyl-D-glutamate synthetase (UAMAGS), EC 6.3.2.9
   ATP + D-Glutamate + UDP-N-acetylmuramoyl-L-alanine => ADP + H+ + Phosphate + UDP-N-acetylmuramoyl-L-alanyl-D-glutamate  (cytosol)
   Genes: WP_014104801.1

84. UDP-N-acetylmuramoyl-L-alanyl-D-glutamyl-meso-2,6-diaminopimelate synthetase (UAAGDS), EC 6.3.2.13
   Meso-2,6-Diaminoheptanedioate + ATP + UDP-N-acetylmuramoyl-L-alanyl-D-glutamate => ADP + H+ + Phosphate + UDP-N-acetylmuramoyl-L-alanyl-D-gamma-glutamyl-meso-2,6-diaminopimelate  (cytosol)
   Genes: WP_014104798.1

85. Glucose-1-phosphate thymidylyltransferase (G1PTT), EC 2.7.7.24
   DTTP + D-Glucose 1-phosphate + H+ => DTDPglucose + Diphosphate  (cytosol)
   Genes: WP_014106690.1

86. DTDPglucose 4,6-dehydratase (TDPGDH), EC 4.2.1.46
   DTDPglucose => DTDP-4-dehydro-6-deoxy-D-glucose + H2O  (cytosol)
   Genes: WP_014106689.1

87. DTDP-4-dehydrorhamnose 3,5-epimerase (TDPDRE), EC 5.1.3.13
   DTDP-4-dehydro-6-deoxy-D-glucose => DTDP-4-dehydro-6-deoxy-L-mannose  (cytosol)
   Genes: WP_014106671.1

88. DTDP-4-dehydrorhamnose reductase (TDPDRR), EC 1.1.1.133
   DTDP-4-dehydro-6-deoxy-L-mannose + H+ + Nicotinamide adenine dinucleotide phosphate - reduced => DTDP-L-rhamnose + Nicotinamide adenine dinucleotide phosphate  (cytosol)
   Genes: WP_014106670.1

89. UTP-glucose-1-phosphate uridylyltransferase (irreversible) (GALUi), EC 2.7.7.9
   D-Glucose 1-phosphate + H+ + UTP => Diphosphate + UDPglucose  (cytosol)
   Genes: WP_041247593.1

90. UDPglucose 6-dehydrogenase (UDPGD), EC 1.1.1.22
   H2O + 2 Nicotinamide adenine dinucleotide + UDPglucose => 3 H+ + 2 Nicotinamide adenine dinucleotide - reduced + UDP-D-glucuronate  (cytosol)
   Genes: WP_041247470.1

91. Glutamine-fructose-6-phosphate transaminase (GF6PTA), EC 2.6.1.16
   D-Fructose 6-phosphate + L-Glutamine => D-Glucosamine 6-phosphate + L-Glutamate  (cytosol)
   Genes: WP_014104010.1

92. Phosphoglucosamine mutase (PGAMT), EC 5.4.2.10
   D-Glucosamine 1-phosphate <=> D-Glucosamine 6-phosphate  (cytosol)
   Genes: WP_014104516.1 or WP_014105288.1

93. Glutamate racemase (GLUR), EC 5.1.1.3
   D-Glutamate <=> L-Glutamate  (cytosol)
   Genes: WP_014104670.1

94. Murein D,D-carboxypeptidase (murein5px4p) (periplasm) (MDDCP1ex), EC 3.4.16.4
   H2O + Two disacharide linked murein units, pentapeptide crosslinked tetrapeptide (A2pm->D-ala) (middle of chain) => D-Alanine + Two disacharide linked murein units, tetrapeptide corsslinked tetrapeptide (A2pm->D-ala) (middle of chain)  (extracellular space)
   Genes: WP_041247207.1

95. Murein D,D-carboxypeptidase (murein5px4px4p) (periplasm) (MDDCP2ex), EC 3.4.16.4
   H2O + Three disacharide linked murein units (pentapeptide crosslinked tetrapeptide (A2pm->D-ala) tetrapeptide corsslinked tetrapeptide (A2pm->D-ala)) (middle of chain) => D-Alanine + Three disacharide linked murein units (tetrapeptide crosslinked tetrapeptide (A2pm->D-ala) & tetrapeptide corsslinked tetrapeptide (A2pm->D-ala)) (middle of chain)  (extracellular space)
   Genes: WP_041247207.1

96. Murein D,D-carboxypeptidase (murein5p5p) (periplasm) (MDDCP3ex), EC 3.4.16.4
   H2O + Two linked disacharide pentapeptide murein units (uncrosslinked, middle of chain) => D-Alanine + Two linked disacharide pentapeptide and tetrapeptide murein units (uncrosslinked, middle of chain)  (extracellular space)
   Genes: WP_041247207.1

97. Murein D,D-carboxypeptidase (murein5p4p) (periplasm) (MDDCP4ex), EC 3.4.16.4
   H2O + Two linked disacharide pentapeptide and tetrapeptide murein units (uncrosslinked, middle of chain) => D-Alanine + Two linked disacharide tetrapeptide murein units (uncrosslinked, middle of chain)  (extracellular space)
   Genes: WP_041247207.1

98. Murein D,D-carboxypeptidase (murein5p3p) (periplasm) (MDDCP5ex), EC 3.4.16.4
   H2O + Two linked disacharide pentapeptide and tripeptide murein units (uncrosslinked, middle of chain) => D-Alanine + Two linked disacharide tetrapeptide and tripeptide murein units (uncrosslinked, middle of chain)  (extracellular space)
   Genes: WP_041247207.1

99. Myo-inositol 1-phosphatase (MI1PP), EC 3.1.3.25
   H2O + 1D-myo-Inositol 1-phosphate => Myo-Inositol + Phosphate  (cytosol)
   Genes: WP_014104047.1 or WP_014104528.1 or WP_041247422.1 or WP_081477894.1

100. Undecaprenyl-diphosphatase (UDCPDP)
   H2O + Undecaprenyl diphosphate => H+ + Phosphate + Undecaprenyl phosphate  (cytosol)
   Genes: WP_041247156.1

101. Undecaprenyl phosphate 4-amino-4-deoxy L-arabinose synthase (UPLA4NT)
   Undecaprenyl phosphate + Uridine 5''-diphospho-{beta}-4-deoxy-4-amino-L-arabinose => Undecaprenyl phosphate-4-amino-4-deoxy-L-arabinose + UDP  (cytosol)
   Genes: WP_014105715.1

102. Undecaprenyl-diphosphatase (periplasm) (UDCPDPex)
   H2O + Undecaprenyl diphosphate => H+ + Phosphate + Undecaprenyl phosphate  (extracellular space)
   Genes: WP_041247156.1

103. GDP-mannose phyrophosphatase (GDPMNP), EC 3.6.1.21
   GDP-D-mannose + H2O => GMP + 2 H+ + D-Mannose 1-phosphate  (cytosol)

104. Mannose-1-phosphate guanylyltransferase (GDP) (MAN1PT2), EC 2.7.7.22
   GDP + H+ + D-Mannose 1-phosphate => GDP-D-mannose + Phosphate  (cytosol)
   Genes: WP_014105355.1 or WP_014106283.1 or WP_041247471.1